Organism: Digitaria exilis
Source: MapMan bin assignment (PLAZA 5.0)

Genes assigned to this bin (3):
- Dexi3B01G0036960
- Dexi7A01G0012380
- Dexi7B01G0013110

MapMan bin: RNA processing > pre-mRNA splicing > spliceosome assembly and disassembly > Intron-Lariat Spliceosome (ILS) complex > component STIPL
Identifier: 16.2.7.3.2
Parent bin: RNA processing > pre-mRNA splicing > spliceosome assembly and disassembly > Intron-Lariat Spliceosome (ILS) complex
